2762557.3 (emmamglass/ProbioticsAndWomensHealth): Glycine, serine and threonine metabolism
Organism: Campylobacter massiliensis
17 reactions and 20 genes.
The model file names no subsystems; reactions are grouped by the subsystem or pathway that their identifiers have in BiGG, VMH, KEGG or MetaCyc, so a group may be only a fragment of its pathway.
The model names genes by KEGG entries, such as php:PhaeoP97_00541. These are probably homologs, not this organism's own genes.

1. Creatine amidinohydrolase, EC 3.5.3.3
   Creatine + H2O -> Urea + Sarcosine  (cytosol)
   Genes: php:PhaeoP97_00541

2. R09800, EC 3.5.4.44
   Ectoine + H2O <-> (2S)-2-acetamido-4-aminobutanoate  (cytosol)
   Genes: bkw:BkAM31D_11445

3. 3Php Transaminase, EC 2.6.1.52
   phosphoserine + 2-Oxoglutarate <-> 3-Phosphonooxypyruvate + L-Glutamate  (cytosol)
   Genes: crx:CRECT_2067

4. Phosphoglycerate Dehydrogenase, EC 1.1.1.95
   NAD + 3-Phosphoglycerate <-> NADH + H+ + 3-Phosphonooxypyruvate  (cytosol)
   Genes: crx:CRECT_0553

5. L-O-Phosphoserine phosphohydrolase, EC 3.1.3.3
   H2O + phosphoserine -> Phosphate + L-Serine  (cytosol)
   Genes: tna:CTN_1217 or crx:CRECT_2092

6. Tryptophan Synthase, EC 4.2.1.20
   L-Serine + Indoleglycerol phosphate <-> H2O + L-Tryptophan + Glyceraldehyde3-phosphate  (cytosol)
   Genes: crx:CRECT_2046 or crx:CRECT_2045

7. L-Serine Ammonia-Lyase, EC 4.2.1.13, 4.3.1.17, 4.3.1.19
   L-Serine -> NH3 + Pyruvate  (cytosol)
   Genes: cha:CHAB381_1373 or crx:CRECT_1271

8. Cdp-Diacylglycerol:L-Serine 3-Phosphatidyltransferase, EC 2.7.8.8
   L-Serine + CDP-diacylglycerol <-> CMP + H+ + ps_BS  (cytosol)
   Genes: crx:CRECT_1663

9. 5,10-Methylenetetrahydrofolate:glycine hydroxymethyltransferase, EC 2.1.2.1
   L-Serine + Tetrahydrofolate <-> H2O + Glycine + 5-10-Methylenetetrahydrofolate  (cytosol)
   Genes: crx:CRECT_0452

10. ATP:L-homoserine O-phosphotransferase, EC 2.7.1.39
   L-Homoserine + ATP -> O-Phospho-L-homoserine + ADP + H+  (cytosol)
   Genes: crx:CRECT_1969

11. O-Phospho-L-homoserine phospho-lyase (adding water), EC 4.2.3.1, 4.2.99.2
   H2O + O-Phospho-L-homoserine -> Phosphate + L-Threonine  (cytosol)
   Genes: crx:CRECT_1399 or cft:CFF04554_1068

12. L-serine dehydratase, EC 4.3.1.19
   L-Threonine -> NH3 + 2-Oxobutyrate  (cytosol)
   Genes: cha:CHAB381_1373 or crx:CRECT_1271

13. Aspartate Kinase, EC 2.7.2.4
   ATP + L-Aspartate <-> ADP + 4-Phospho-L-aspartate  (cytosol)
   Genes: crx:CRECT_0921

14. Aspartate-Semialdehyde Dehydrogenase, EC 1.2.1.11
   4-Phospho-L-aspartate + NADPH + H+ <-> L-Aspartate4-semialdehyde + NADP + Phosphate  (cytosol)
   Genes: crx:CRECT_1937 or kci:CKCE_0405

15. Homoserine Dehydrogenase, EC 1.1.1.3
   NAD + L-Homoserine <-> NADH + H+ + L-Aspartate4-semialdehyde  (cytosol)
   Genes: crx:CRECT_2135

16. Homoserine Dehydrogenase, EC 1.1.1.3
   NADP + L-Homoserine <-> NADPH + H+ + L-Aspartate4-semialdehyde  (cytosol)
   Genes: crx:CRECT_2135

17. D-Glycerate Dehydrogenase, EC 1.1.1.26, 1.1.1.29, 1.1.1.81
   NAD + Glycerate <-> Hydroxypyruvate + NADH + H+  (cytosol)
   Genes: crx:CRECT_2259

Genes: php:PhaeoP97_00541, crx:CRECT_2046, crx:CRECT_2045, cha:CHAB381_1373, crx:CRECT_1271, bkw:BkAM31D_11445, crx:CRECT_2067, tna:CTN_1217, crx:CRECT_2092, crx:CRECT_1969, crx:CRECT_1663, crx:CRECT_0553, crx:CRECT_1399, cft:CFF04554_1068, crx:CRECT_1937, kci:CKCE_0405, crx:CRECT_0921, crx:CRECT_2259, crx:CRECT_0452, crx:CRECT_2135